Riboflavin biosynthesis in Prochlorococcus marinus str. MIT 9303

Class: Cofactor biosynthesis. Proteins placed by automatic annotation (unreviewed entries).

Sub-pathway: 2-hydroxy-3-oxobutyl phosphate from D-ribulose 5-phosphate
Step 1 of 1: 3,4-dihydroxy-2-butanone-4-phosphate synthase (EC 4.1.99.12); GTP cyclohydrolase II (EC 3.5.4.25). Genes: ribB (P9303_15131, A2C9U7)
  D-ribulose 5-phosphate = (2S)-2-hydroxy-3-oxobutyl phosphate + formate + H(+) [RHEA:18457]
  GTP + 4 H2O = 2,5-diamino-6-hydroxy-4-(5-phosphoribosylamino)-pyrimidine + formate + 2 phosphate + 3 H(+) [RHEA:23704]

Sub-pathway: 5-amino-6-(D-ribitylamino)uracil from GTP
Step 2 of 4: diaminohydroxyphosphoribosylaminopyrimidine deaminase (EC 3.5.4.26); 5-amino-6-(5-phosphoribosylamino)uracil reductase (EC 1.1.1.193). Genes: P9303_19231 (A2CB05)
  2,5-diamino-6-hydroxy-4-(5-phosphoribosylamino)-pyrimidine + H2O + H(+) = 5-amino-6-(5-phospho-D-ribosylamino)uracil + NH4(+) [RHEA:21868]
  5-amino-6-(5-phospho-D-ribitylamino)uracil + NADP(+) = 5-amino-6-(5-phospho-D-ribosylamino)uracil + NADPH + H(+) [RHEA:17845]
